AGORA2 Collinsella aerofaciens ERR2230078: Citric acid cycle
Organism: Collinsella aerofaciens ERR2230078
6 reactions and 3 genes.

1. fumarate reductase (FRD2), EC 1.3.99.1
   Fumarate + Menaquinol 8 => Menaquinone 8 + Succinate  (cytosol)

2. fumarate reductase (FRD3), EC 1.3.99.1
   2-Demethylmenaquinol 8 + Fumarate => 2-Demethylmenaquinone 8 + Succinate  (cytosol)

3. fumarate reductase (FRD7), EC 1.3.99.1
   Fumarate + Ubiquinol-8 => Ubiquinone-8 + Succinate  (cytosol)

4. isocitrate dehydrogenase NAD (ICDHx), EC 1.1.1.41
   Isocitrate + NAD+ <=> 2-Oxoglutarate + CO2 + NADH  (cytosol)
   Genes: ERR2230078.contigs.RAST.CDS.117

5. Oxaloacetate synthase, reversible (OAASr), EC 2.3.3.1, 2.3.3.3, 4.1.3.7
   Citrate + CoA + H+ <=> Acetyl-CoA + H2O + Oxaloacetate  (cytosol)
   Genes: ERR2230078.contigs.RAST.CDS.1709

6. phosphoenolpyruvate carboxykinase (PPCK), EC 4.1.1.49
   ATP + Oxaloacetate => ADP + CO2 + Phosphoenolpyruvate  (cytosol)
   Genes: ERR2230078.contigs.RAST.CDS.147

Genes: ERR2230078.contigs.RAST.CDS.117, ERR2230078.contigs.RAST.CDS.1709, ERR2230078.contigs.RAST.CDS.147